L-threonine biosynthesis in Aquimarina brevivitae

Class: Amino-acid biosynthesis. Proteins placed by automatic annotation (unreviewed entries).

Sub-pathway: L-threonine from L-aspartate
Step 1 of 5: aspartate kinase (EC 2.7.2.4). Genes: EV197_2658 (A0A4Q7NZN4), EV197_0251 (A0A4Q7PFT3)
  L-aspartate + ATP = 4-phospho-L-aspartate + ADP [RHEA:23776]
Step 1 of 5: aspartate kinase (EC 2.7.2.4); homoserine dehydrogenase (EC 1.1.1.3). Genes: EV197_2880 (A0A4Q7NY99), EV197_2344 (A0A4Q7P1N2)
  L-aspartate + ATP = 4-phospho-L-aspartate + ADP [RHEA:23776]
  L-homoserine + NAD(+) = L-aspartate 4-semialdehyde + NADH + H(+) [RHEA:15757]
  L-homoserine + NADP(+) = L-aspartate 4-semialdehyde + NADPH + H(+) [RHEA:15761]
Step 2 of 5: aspartate-semialdehyde dehydrogenase (EC 1.2.1.11). Genes: asd (EV197_0734, A0A4Q7PG87)
  L-aspartate 4-semialdehyde + phosphate + NADP(+) = 4-phospho-L-aspartate + NADPH + H(+) [RHEA:24284]
Step 4 of 5: homoserine kinase (EC 2.7.1.39). Genes: thrB (EV197_2343, A0A4Q7P4X9)
  L-homoserine + ATP = O-phospho-L-homoserine + ADP + H(+) [RHEA:13985]
Step 5 of 5: threonine synthase (EC 4.2.3.1). Genes: EV197_2342 (A0A4Q7P1N5)
  O-phospho-L-homoserine + H2O = L-threonine + phosphate [RHEA:10840]
